Pathway: Nonribosomal peptide structures - Pseudomonas putida DOT-T1E
KEGG pathway ppx01054
Organism: Pseudomonas putida DOT-T1E (Prokaryotes > Bacteria > other Gammaproteobacteria > Pseudomonas)
Projected from a reference pathway through KEGG orthologs, so not all of it need apply to this organism.
Class: Metabolism > Metabolism of terpenoids and polyketides

## Genes
- ygeA (T1E_4880): aspartate racemase protein [K01779; EC 5.1.1.13]
